# Lipopolysaccharide biosynthesis - Elaeis guineensis (African oil palm)
KEGG pathway egu00540
Organism: Elaeis guineensis (African oil palm) (Eukaryotes > Plants > Monocots > Palm family)
The steps and any description are KEGG's general ones. This genome's genes are matched to them by orthology.
Class: Metabolism > Glycan biosynthesis and metabolism

KDO2-lipid A biosynthesis, Raetz pathway, LpxL-LpxM type (module M00060, partly present)
(1) UDP-N-acetyl-alpha-D-glucosamine => UDP-3-O-(3-hydroxytetradecanoyl)-N-acetylglucosamine. (3R)-3-Hydroxytetradecanoyl-[acyl-carrier protein] + UDP-N-acetyl-alpha-D-glucosamine <=> Acyl-carrier protein + UDP-3-O-(3-hydroxytetradecanoyl)-N-acetylglucosamine (R04567, EC 2.3.1.129). Catalysed by UDP-N-acetylglucosamine acyltransferase: 105047306.
(2) UDP-3-O-(3-hydroxytetradecanoyl)-N-acetylglucosamine => UDP-3-O-(3-hydroxytetradecanoyl)-D-glucosamine. UDP-3-O-(3-hydroxytetradecanoyl)-N-acetylglucosamine + H2O <=> UDP-3-O-(3-hydroxytetradecanoyl)-D-glucosamine + Acetate (R04587, EC 3.5.1.108). Catalysed by UDP-3-O-[3-hydroxymyristoyl] N-acetylglucosamine deacetylase: 105048489.
(3) UDP-3-O-(3-hydroxytetradecanoyl)-D-glucosamine => UDP-2,3-bis(3-hydroxytetradecanoyl)glucosamine. UDP-3-O-(3-hydroxytetradecanoyl)-D-glucosamine + (3R)-3-Hydroxytetradecanoyl-[acyl-carrier protein] <=> UDP-2,3-bis(3-hydroxytetradecanoyl)glucosamine + Acyl-carrier protein (R04550, EC 2.3.1.191). Catalysed by UDP-3-O-[3-hydroxymyristoyl] glucosamine N-acyltransferase: 105035186.
(4) UDP-2,3-bis(3-hydroxytetradecanoyl)glucosamine => Lipid X. Reaction R04549. No gene is listed for this step.
(5) UDP-2,3-bis(3-hydroxytetradecanoyl)glucosamine + Lipid X => Lipid A disaccharide. UDP-2,3-bis(3-hydroxytetradecanoyl)glucosamine + Lipid X <=> UDP + Lipid A disaccharide (R04606, EC 2.4.1.182). Catalysed by lipid-A-disaccharide synthase: 105039087.
(6) Lipid A disaccharide => 2,3,2'3'-Tetrakis(3-hydroxytetradecanoyl)-D-glucosaminyl-1,6-beta-D-glucosamine 1,4'-bisphosphate. ATP + Lipid A disaccharide <=> ADP + 2,3,2'3'-Tetrakis(3-hydroxytetradecanoyl)-D-glucosaminyl-1,6-beta-D-glucosamine 1,4'-bisphosphate (R04657, EC 2.7.1.130). Catalysed by tetraacyldisaccharide 4'-kinase: 105046825.
(7) 2,3,2'3'-Tetrakis(3-hydroxytetradecanoyl)-D-glucosaminyl-1,6-beta-D-glucosamine 1,4'-bisphosphate => 3-Deoxy-D-manno-octulosonyl-lipid IV(A). 2,3,2'3'-Tetrakis(3-hydroxytetradecanoyl)-D-glucosaminyl-1,6-beta-D-glucosamine 1,4'-bisphosphate + CMP-3-deoxy-D-manno-octulosonate <=> 3-Deoxy-D-manno-octulosonyl-lipid IV(A) + CMP (R04658, EC 2.4.99.12). Catalysed by 3-deoxy-D-manno-octulosonic-acid transferase: 105035868.
(8) 3-Deoxy-D-manno-octulosonyl-lipid IV(A) => KDO2-lipid IVA. 3-Deoxy-D-manno-octulosonyl-lipid IV(A) + CMP-3-deoxy-D-manno-octulosonate <=> KDO2-lipid IVA + CMP (R05074, EC 2.4.99.13). Catalysed by 3-deoxy-D-manno-octulosonic-acid transferase: 105035868.
(9) KDO2-lipid IVA => Lauroyl-KDO2-lipid IV(A). Reaction R05146. No gene is listed for this step.
(10) Lauroyl-KDO2-lipid IV(A) => KDO2-lipid A. Reaction R05075. No gene is listed for this step.

Further reactions
* 3-Deoxy-D-manno-octulosonyl-lipid IV(A) + CMP-3-deoxy-D-manno-octulosonate <=> Di[3-deoxy-D-manno-octulosonyl]-lipid IV(A) + CMP (R06285, EC 2.4.99.13). Catalysed by 3-deoxy-D-manno-octulosonic-acid transferase: 105035868.
